Protoheme biosynthesis in Halolamina pelagica

Class: Porphyrin-containing compound metabolism. Proteins placed by automatic annotation (unreviewed entries).

Other members. Genes: SAMN05216277_101186 (A0A1I5MCF8)
